UDP-alpha-D-glucuronate biosynthesis in Photobacterium lipolyticum

Class: Nucleotide-sugar biosynthesis. Proteins placed by automatic annotation (unreviewed entries).

Sub-pathway: UDP-alpha-D-glucuronate from UDP-alpha-D-glucose
Step 1 of 1: UDP-glucose 6-dehydrogenase (EC 1.1.1.22). Genes: C9I89_15880 (A0A2T3MV69), C9I89_11495 (A0A2T3MYD6)
  UDP-alpha-D-glucose + 2 NAD(+) + H2O = UDP-alpha-D-glucuronate + 2 NADH + 3 H(+) [RHEA:23596]
